Organism: Lampropedia cohaerens. Proteins placed by automatic annotation (unreviewed entries).

Sub-pathway: (S)-malate from isocitrate
Step 2 of 2: malate synthase (EC 2.3.3.9). Genes: glcB (AAV94_11915, A0A0U1PXF5)
  glyoxylate + acetyl-CoA + H2O = (S)-malate + CoA + H(+) [RHEA:18181]

Pathway: glyoxylate cycle (carbohydrate metabolism) in Lampropedia cohaerens.
